A KEGG organism pathway
Organism: Paramormyrops kingsleyae (Eukaryotes > Animals > Fishes > other Teleostei)
Derived from the reference map by orthology, which does not show that the pathway is active here.

[Genes]
* 111851013: T-lymphocyte activation antigen CD86-like isoform X1 [K05413]
* 111833216: coxsackievirus and adenovirus receptor homolog isoform X1 [K06788]
* vsig8b (111851768): coxsackievirus and adenovirus receptor homolog [K06788]
* cxadr (111854786): coxsackievirus and adenovirus receptor isoform X1 [K06788]

This pathway is Virion - Adenovirus - Paramormyrops kingsleyae.
KEGG pathway pki03267
Class: Genetic Information Processing > Information processing in viruses
